# Flagellar assembly - Paenibacillus sabinae
KEGG pathway psab02040
Organism: Paenibacillus sabinae (Prokaryotes > Bacteria > Bacilli > Paenibacillus)
The steps and any description are KEGG's general ones. This genome's genes are matched to them by orthology.
Class: Cellular Processes > Cell motility

Genes
  PSAB_14820: flagellar hook-basal body complex subunit FliE [K02408]
  fliF (PSAB_14815): flagellar MS-ring protein [K02409]
  fliG (PSAB_14810): flagellar motor switch protein G [K02410]
  PSAB_14805: flagellar biosynthesis/type III secretory pathway protein [K02411]
  PSAB_14800: flagellum-specific ATP synthase [K02412; EC 7.4.2.8]
  PSAB_14795: hypothetical protein [K02413]
  PSAB_14785: flagellar hook-length control protein [K02414]
  PSAB_14760: flagellar basal body-associated protein [K02415]
  fliM (PSAB_14755): flagellar motor switch protein FliM [K02416]
  PSAB_14750: flagellar motor switch protein fliN [K02417]
  PSAB_14740: hypothetical protein [K02418]
  PSAB_14735: flagellar transport protein FliP [K02419]
  PSAB_14730: flagellar biosynthetic protein FliQ [K02420]
  PSAB_14725: flagellar biosynthetic protein fliR [K02421]
  flhA (PSAB_14715): flagellar biosynthesis protein FlhA [K02400]
  PSAB_14720: flagellar biosynthetic protein FlhB [K02401]
  PSAB_14830: flagellar basal-body rod protein FlgB [K02387]
  PSAB_14825: flagellar basal-body rod protein FlgC [K02388]
  PSAB_14780: flagellar hook capping protein [K02389]
  PSAB_14770: flagellar hook-basal body protein [K02390]
  PSAB_22445: flagellar basal body rod protein [K02391]
  PSAB_22440: flagellar hook-basal body protein [K02392]
  PSAB_22325: flagellar hook-associated protein flgk [K02396]
  PSAB_22320: flagellin [K02397]
  PSAB_22300: flagellin [K02406]
  fliD (PSAB_22290): flagellar capping protein [K02407]
  PSAB_22285: flagellin-specific chaperone flis [K02422]
  PSAB_00430: chemotaxis protein MotA [K02556]
  PSAB_22005: MotA/TolQ/ExbB proton channel [K02556]
  PSAB_00425: chemotaxis protein motB Motility protein B [K02557]
  PSAB_22010: OmpA/MotB domain-containing protein [K02557]
  PSAB_22335: anti-sigma-28 factor flgm family protein [K02398]
  PSAB_02625: amino acid ABC transporter [K02424]
  PSAB_17610: RpoD subfamily RNA polymerase sigma-70 factor [K03086]
  PSAB_09245: RNA polymerase sigma-54 factor [K03092]
  PSAB_14670: RNA polymerase sigma factor rpoD Sigma-70 [K02405]
